# Solute transport > carrier-mediated transport > CPA superfamily > CPA-1 family

Organism: Populus trichocarpa
Source: MapMan bin assignment (PLAZA 5.0)

Solute transport > carrier-mediated transport > CPA superfamily > CPA-1 family > proton:cation antiporter (NHX) (6):
- LOC18104038 (sodium/hydrogen exchanger 1)
- LOC7497964 (sodium/hydrogen exchanger 1)
- LOC18105999 (sodium/hydrogen exchanger 6)
- LOC7457967 (sodium/hydrogen exchanger 1)
- LOC7473902 (sodium/hydrogen exchanger 1)
- LOC7492110 (sodium/hydrogen exchanger 2)

Solute transport > carrier-mediated transport > CPA superfamily > CPA-1 family > proton:lithium/sodium cation antiporter (SOS1) (2):
LOC18101535, LOC7462643

Identifier: 24.2.8.1
Parent bin: Solute transport > carrier-mediated transport > CPA superfamily
Child terms with annotated genes: Solute transport > carrier-mediated transport > CPA superfamily > CPA-1 family > proton:cation antiporter (NHX) (6); Solute transport > carrier-mediated transport > CPA superfamily > CPA-1 family > proton:lithium/sodium cation antiporter (SOS1) (2)
